MapMan bin: Coenzyme metabolism > iron-sulfur cluster assembly machinery > plastidial SUF system > assembly phase > SUF-SE sulfur transfer complex > cysteine desulfurase component NFS2
Species: Marchantia polymorpha
Database: MapMan bin assignment (PLAZA 5.0)
Identifier: 7.11.1.1.2.1
Parent bin: Coenzyme metabolism > iron-sulfur cluster assembly machinery > plastidial SUF system > assembly phase > SUF-SE sulfur transfer complex

Genes assigned to this bin (1):
- Mapoly0010s0063
